Folate Metabolism in Mycoplasma arginini HAZ145 1
Subsystem of EMBL GEMs Mycoplasma arginini HAZ145 1, a genome-scale metabolic model of Mycoplasma arginini HAZ145 1. It holds 8 reactions and 2 genes.
The model file names no subsystems; reactions are grouped by the subsystem or pathway that their identifiers have in BiGG, VMH, KEGG or MetaCyc, so a group may be only a fragment of its pathway.

1. Dihydrofolate reductase (DHFOR2)
   7,8-Dihydrofolate + NADP+ <=> NADPH + Folate  (cytosol)

2. Methylenetetrahydrofolate dehydrogenase (NADP) (MTHFD), EC 1.5.1.5
   5,10-Methylenetetrahydrofolate + NADP+ <=> 5,10-Methenyltetrahydrofolate + NADPH  (cytosol)
   Genes: MARG145_RS00375

3. Methenyltetrahydrofolate cyclohydrolase (MTHFC), EC 3.5.4.9
   H2O + 5,10-Methenyltetrahydrofolate <=> 10-Formyltetrahydrofolate + H+  (cytosol)
   Genes: MARG145_RS00375

4. Formyltetrahydrofolate deformylase (FTHFD), EC 3.5.1.10
   10-Formyltetrahydrofolate + H2O => Formate + H+ + 5,6,7,8-Tetrahydrofolate  (cytosol)

5. Formate-tetrahydrofolate ligase (FTHFLi), EC 6.3.4.3
   ATP + Formate + 5,6,7,8-Tetrahydrofolate => 10-Formyltetrahydrofolate + ADP + Phosphate  (cytosol)
   Genes: MARG145_RS00375

6. Tetrahydrofolate aminomethyltransferase (THFAT), EC 2.1.2.10
   H2O + 5,10-Methenyltetrahydrofolate => 5-Formyltetrahydrofolate + H+  (cytosol)
   Genes: glyA

7. Aminomethyltransferase (FOMETRi), EC 2.1.2.10
   5-Formyltetrahydrofolate + H+ => H2O + 5,10-Methenyltetrahydrofolate  (cytosol)

8. 5,10-methylenetetrahydrofolate reductase (NADH) (MTHFR2_1), EC 1.5.1.20
   H+ + 5,10-Methylenetetrahydrofolate + NADH => 5-Methyltetrahydrofolate + NAD+  (cytosol)

Genes: MARG145_RS00375, glyA